MapMan bin: Cell division > cell cycle organisation > sister chromatid separation > spindle assembly checkpoint machinery > checkpoint protein (BUB3)
Species: Glycine max
Database: MapMan bin assignment (MapMan store resource 533)
Identifier: 13.2.5.5.2
Parent bin: Cell division > cell cycle organisation > sister chromatid separation > spindle assembly checkpoint machinery

Genes assigned to this bin (5):
LOC112997601, LOC100818414, LOC100808389, LOC100798072, LOC100820541
